Organism: Mycobacterium ulcerans Agy99. Proteins placed by automatic annotation (unreviewed entries).

Sub-pathway: 7,8-diaminononanoate from 8-amino-7-oxononanoate (SAM route)
Step 1 of 1: adenosylmethionine--8-amino-7-oxononanoate transaminase (EC 2.6.1.62). Genes: bioA (MUL_1559, A0PP01)
  (8S)-8-amino-7-oxononanoate + S-adenosyl-L-methionine = S-adenosyl-4-methylsulfanyl-2-oxobutanoate + (7R,8S)-7,8-diammoniononanoate [RHEA:16861]

Pathway: biotin biosynthesis (cofactor biosynthesis) in Mycobacterium ulcerans Agy99.
